D-Amino acid metabolism - Rhizobium acidisoli
KEGG pathway rad00470
Organism: Rhizobium acidisoli (Prokaryotes > Bacteria > Alphaproteobacteria > Rhizobium)
Genes are placed on KEGG's reference pathway by orthology. The organism may not use every step.
Class: Metabolism > Metabolism of other amino acids

Hydroxyproline degradation, trans-4-hydroxy-L-proline => 2-oxoglutarate (module M00948, partly present)
(1) Hydroxyproline <=> cis-4-Hydroxy-D-proline (R03296, EC 5.1.1.8). Catalysed by 4-hydroxyproline epimerase: CO657_27215.
(2) cis-4-Hydroxy-D-proline => 1-Pyrroline-4-hydroxy-2-carboxylate. Reaction R11428. No gene is listed for this step.
(3) 1-Pyrroline-4-hydroxy-2-carboxylate => 2,5-Dioxopentanoate. 1-Pyrroline-4-hydroxy-2-carboxylate + H2O <=> 2,5-Dioxopentanoate + Ammonia (R02280, EC 3.5.4.22). Catalysed by 1-pyrroline-4-hydroxy-2-carboxylate deaminase: CO657_33185.
(4) 2,5-Dioxopentanoate => 2-Oxoglutarate. 2,5-Dioxopentanoate + NADP+ + H2O <=> 2-Oxoglutarate + NADPH + H+ (R00264, EC 1.2.1.26). Catalysed by 2,5-dioxopentanoate dehydrogenase: CO657_26620, CO657_30275.

Further reactions
D-Ornithine <=> 5-Amino-2-oxopentanoic acid. D-Ornithine + 2-Oxo acid <=> 5-Amino-2-oxopentanoic acid + D-Amino acid (R02459, EC 2.6.1.21). Catalysed by D-alanine transaminase: CO657_08275.
D-Arginine <=> 5-Guanidino-2-oxopentanoate. D-Arginine + 2-Oxo acid <=> 5-Guanidino-2-oxopentanoate + D-Amino acid (R02924, EC 2.6.1.21). Catalysed by D-alanine transaminase: CO657_08275.
L-Alanine <=> D-Alanine (R00401, EC 5.1.1.1). Catalysed by alanine racemase: alr (CO657_05545), alr (CO657_27790).
D-Alanine <=> Pyruvate. D-Alanine + 2-Oxoglutarate <=> Pyruvate + D-Glutamate (R01148, EC 2.6.1.21). Catalysed by D-alanine transaminase: CO657_08275.
D-Alanine => D-Alanyl-D-alanine. ATP + 2 D-Alanine <=> ADP + Orthophosphate + D-Alanyl-D-alanine (R01150, EC 6.3.2.4). Catalysed by D-alanine-D-alanine ligase: CO657_10700, CO657_13125.
D-Alanine <=> Pyruvate. D-Amino acid + Pyruvate <=> 2-Oxo acid + D-Alanine (R01344, EC 2.6.1.21). Catalysed by D-alanine transaminase: CO657_08275.
L-Aspartate <=> D-Aspartate (R00491, EC 5.1.1.13). Catalysed by aspartate racemase: CO657_12690.
D-Glutamine => D-Glutamate. D-Glutamine + H2O <=> D-Glutamate + Ammonia (R01579, EC 3.5.1.2). Catalysed by glutaminase: CO657_09765; phosphoribosylformylglycinamidine synthase subunit PurQ / glutaminase: purQ (CO657_09685).
D-Glutamate => UDP-N-acetylmuramoyl-L-alanyl-D-glutamate. ATP + UDP-N-acetylmuramoyl-L-alanine + D-Glutamate <=> ADP + Orthophosphate + UDP-N-acetylmuramoyl-L-alanyl-D-glutamate (R02783, EC 6.3.2.9). Catalysed by UDP-N-acetylmuramoylalanine--D-glutamate ligase: CO657_13160.
N-Acetyl-D-glutamate <=> N-Acetyl-L-glutamate (R13097, EC 5.1.1.25). Catalysed by L-Ala-D/L-Glu epimerase / N-acetyl-D-glutamate racemase: CO657_09970.
L-Glutamate <=> D-Glutamate (R00260, EC 5.1.1.3). Catalysed by glutamate racemase: CO657_09780.
D-Serine <=> Pyruvate. D-Serine <=> Pyruvate + Ammonia (R00221, EC 4.3.1.18). Catalysed by D-serine dehydratase: CO657_34470.
D-Phenylalanine => Phenylpyruvate. D-Phenylalanine + H2O + Quinone <=> Phenylpyruvate + Ammonia + Hydroquinone (R01374, EC 1.4.5.1). Catalysed by D-amino-acid dehydrogenase: CO657_00625, CO657_10730, CO657_27785.
D-Phenylalanine <=> Phenylpyruvate. D-Phenylalanine + 2-Oxoglutarate <=> Phenylpyruvate + D-Glutamate (R01582, EC 2.6.1.21). Catalysed by D-alanine transaminase: CO657_08275.
L-Proline <=> D-Proline (R01255, EC 5.1.1.4). Catalysed by proline racemase: CO657_27725.
LL-2,6-Diaminoheptanedioate <=> meso-2,6-Diaminoheptanedioate (R02735, EC 5.1.1.7). Catalysed by diaminopimelate epimerase: CO657_19180.
meso-2,6-Diaminoheptanedioate => L-Lysine. meso-2,6-Diaminoheptanedioate <=> L-Lysine + CO2 (R00451, EC 4.1.1.20). Catalysed by diaminopimelate decarboxylase: lysA (CO657_18345).
D-Lysine => 6-Amino-2-oxohexanoate. D-Lysine + 2-Oxo acid <=> 6-Amino-2-oxohexanoate + D-Amino acid (R02851, EC 2.6.1.21). Catalysed by D-alanine transaminase: CO657_08275.
